Isopentenyl diphosphate biosynthesis via DXP pathway in Cyclobacterium lianum

Class: Isoprenoid biosynthesis. Proteins placed by automatic annotation (unreviewed entries).

Sub-pathway: isopentenyl diphosphate from 1-deoxy-D-xylulose 5-phosphate
Step 1 of 6: 1-deoxy-D-xylulose-5-phosphate reductoisomerase (EC 1.1.1.267). Genes: dxr (SAMN04488057_116102, A0A1M7QDJ5)
  2-C-methyl-D-erythritol 4-phosphate + NADP(+) = 1-deoxy-D-xylulose 5-phosphate + NADPH + H(+) [RHEA:13717]
Step 2 of 6: 2-C-methyl-D-erythritol 4-phosphate cytidylyltransferase (EC 2.7.7.60). Genes: ispD (SAMN04488057_105370, A0A1M7NIS6)
  2-C-methyl-D-erythritol 4-phosphate + CTP + H(+) = 4-CDP-2-C-methyl-D-erythritol + diphosphate [RHEA:13429]
Step 3 of 6: 4-(cytidine 5'-diphospho)-2-C-methyl-D-erythritol kinase (EC 2.7.1.148). Genes: ispE (SAMN04488057_102114, A0A1M7JQ02)
  4-CDP-2-C-methyl-D-erythritol + ATP = 4-CDP-2-C-methyl-D-erythritol 2-phosphate + ADP + H(+) [RHEA:18437]
Step 4 of 6: 2-C-methyl-D-erythritol 2,4-cyclodiphosphate synthase (EC 4.6.1.12). Genes: ispF (SAMN04488057_101295, A0A1M7IE92)
  4-CDP-2-C-methyl-D-erythritol 2-phosphate = 2-C-methyl-D-erythritol 2,4-cyclic diphosphate + CMP [RHEA:23864]
Step 5 of 6: (E)-4-hydroxy-3-methylbut-2-enyl-diphosphate synthase (flavodoxin) (EC 1.17.7.3); (E)-4-hydroxy-3-methylbut-2-enyl-diphosphate synthase (ferredoxin) (EC 1.17.7.1). Genes: ispG (SAMN04488057_102196, A0A1M7JX29)
  (2E)-4-hydroxy-3-methylbut-2-enyl diphosphate + oxidized [flavodoxin] + H2O + 2 H(+) = 2-C-methyl-D-erythritol 2,4-cyclic diphosphate + reduced [flavodoxin] [RHEA:43604]
  (2E)-4-hydroxy-3-methylbut-2-enyl diphosphate + 2 oxidized [2Fe-2S]-[ferredoxin] + H2O = 2-C-methyl-D-erythritol 2,4-cyclic diphosphate + 2 reduced [2Fe-2S]-[ferredoxin] + H(+) [RHEA:26119]
Step 6 of 6: 4-hydroxy-3-methylbut-2-enyl diphosphate reductase (EC 1.17.7.4). Genes: ispH (SAMN04488057_101348, A0A1M7IIT3)
  isopentenyl diphosphate + 2 oxidized [2Fe-2S]-[ferredoxin] + H2O = (2E)-4-hydroxy-3-methylbut-2-enyl diphosphate + 2 reduced [2Fe-2S]-[ferredoxin] + 2 H(+) [RHEA:24488]
  dimethylallyl diphosphate + 2 oxidized [2Fe-2S]-[ferredoxin] + H2O = (2E)-4-hydroxy-3-methylbut-2-enyl diphosphate + 2 reduced [2Fe-2S]-[ferredoxin] + 2 H(+) [RHEA:24825]
Step 6 of 6: 4-hydroxy-3-methylbut-2-enyl diphosphate reductase (EC 1.17.7.4). Genes: ispH (SAMN04488057_11381, A0A1M7Q381)
  dimethylallyl diphosphate + 2 oxidized [2Fe-2S]-[ferredoxin] + H2O = (2E)-4-hydroxy-3-methylbut-2-enyl diphosphate + 2 reduced [2Fe-2S]-[ferredoxin] + 2 H(+) [RHEA:24825]
  isopentenyl diphosphate + 2 oxidized [2Fe-2S]-[ferredoxin] + H2O = (2E)-4-hydroxy-3-methylbut-2-enyl diphosphate + 2 reduced [2Fe-2S]-[ferredoxin] + 2 H(+) [RHEA:24488]
